# Biosynthesis of various plant secondary metabolites - Yersinia aldovae
KEGG pathway yal00999
Organism: Yersinia aldovae (Prokaryotes > Bacteria > Enterobacteria > Yersinia)
The steps and any description are KEGG's general ones. This genome's genes are matched to them by orthology.
Class: Metabolism > Biosynthesis of other secondary metabolites

## Reactions
  L-Methionine => S-Adenosyl-L-methionine. Orthophosphate + Diphosphate + S-Adenosyl-L-methionine <=> ATP + L-Methionine + H2O (R00177, EC 2.5.1.6). Catalysed by S-adenosylmethionine synthetase: metK (AT01_1741).
  3-Dehydroshikimate => 3,5-Dehydroshikimate. 3-Dehydroshikimate + NADP+ <=> 3,5-Dehydroshikimate + NADPH + H+ (R12885, EC 1.1.1.25). Catalysed by shikimate dehydrogenase: aroE (AT01_2827).

## Compounds on the reference map, across all species
S-Adenosyl-L-methionine; Acetyl-CoA; Oxaloacetate; L-Aspartate; L-Methionine; Phosphoenolpyruvate; L-Tryptophan; L-Phenylalanine; L-Tyrosine; Malonyl-CoA; Anthranilate; Agmatine; p-Coumaroyl-CoA; Chorismate; Prephenate; Caffeoyl-CoA; Geranylgeranyl diphosphate; Feruloyl-CoA; trans-Cinnamate; trans,trans-Farnesyl diphosphate; Indole; Shikimate; Coniferyl alcohol; Squalene; Bergaptol; Xanthotoxol; (S)-2,3-Epoxysqualene; 1-O-Galloyl-beta-D-glucose; 3-(2-Hydroxyphenyl)propanoate; Gallate; Scopolin; Bergapten; Scopoletin; trans-2-Hydroxycinnamate; Xanthotoxin; Isopimpinellin; Dihydrocoumarin; 3-Dehydroshikimate; 5-Hydroxyxanthotoxin; Indoleglycerol phosphate; p-Coumaroylagmatine; Pentagalloylglucose; DIMBOA-glucoside; trans-beta-D-Glucosyl-2-hydroxycinnamate; Nicotianamine; (+)-Pinoresinol; cis-2-Hydroxycinnamate; cis-beta-D-Glucosyl-2-hydroxycinnamate; Coumarin; Zeaxanthin; Dronabinol; Cannabidiol; Gramine; Hordatine A; Hordatine B; Crocetin; Crocin; beta-Amyrin; Echinocystic acid; Ginsenoside Rg1; Quillaic acid; Angelicin; Esculetin; Fraxetin; Marmesin; Psoralen; Scoparone; Umbelliferone; Deoxypodophyllotoxin; Dihydroanhydropodorhizol; Lariciresinol; Matairesinol; Cannabidiolic acid; Podophyllotoxin; 3-Hydroxyindolin-2-one; Indolin-2-one; 2'-Deoxymugineic acid; 3''-Deamino-3''-oxonicotianamine; Mugineic acid; 3-Epihydroxymugineic acid; 3-Epihydroxy-2'-deoxymugineic acid; HBOA; DIBOA; DIBOA-glucoside; Picrocrocin; Safranal; Oleanolic acid; trans-Crocetin (beta-D-glucosyl) (beta-D-gentibiosyl) ester; TRIBOA-glucoside; Isoscopoletin; Osthenol; Demethylsuberosin; Secoisolariciresinol; Feruloylagmatine; (+)-Columbianetin; Crocetin dialdehyde; (3S)-3-Hydroxycyclocitral; Dammarenediol-II; beta-D-Glucosyl crocetin; Bis(beta-D-glucosyl) crocetin; beta-D-Gentiobiosyl crocetin; Cannabigerolate; 3,5,7-Trioxododecanoyl-CoA; 2,4-Dihydroxy-6-pentylbenzoate; (-)-Lariciresinol; (-)-Pinoresinol; (+)-Secoisolariciresinol; Ginsenoside Rb1; Protopanaxadiol; Protopanaxatriol; Ginsenoside Rd; Ginsenoside Rg3; Ginsenoside F2; Ginsenoside F1; beta-Citraurin; Bursehernin; (-)-5'-Demethylyatein; Pluviatolide; 6-Hydroxyferuloyl-CoA; 3-(Aminomethyl)indole; (1H-Indol-3-yl)-N-methylmethanamine; Delta9-Tetrahydrocannabinolate; Sideretin; 2,4-Dihydroxycinnamoyl-CoA; Ginsenoside C-K; (20S)-Ginsenoside Rh2; Ginsenoside Rh1; Bergamottin; Epoxybergamottin; 6',7'-Dihydroxybergamottin; 3,5-Dehydroshikimate; 5,8-Dihydroxypsoralen; 8-Hydroxybergapten; 6,7,8-Trihydroxycoumarin; Quillaic acid 3-O-beta-D-glucuronide; Quillaic acid 3-O-beta-D-galactosyl-1,2-beta-D-glucuronide; Quillaic acid 3-O-beta-D-xylosyl-1,3-(beta-D-galactosyl-1,2)-beta-D-glucuronide; Quillaic acid 3-O-alpha-L-rhamnosyl-1,3-(beta-D-galactosyl-1,2)-beta-D-glucuronide; Quillaic acid 3-O-beta-D-xylosyl-1,3-(beta-D-galactosyl-1,2)-beta-D-glucuronide-28-O-beta-D-fucoside; Quillaic acid 3-O-alpha-L-rhamnosyl-1,3-(beta-D-galactosyl-1,2)-beta-D-glucuronide-28-O-beta-D-fucoside; Quillaic acid 3-O-beta-D-xylosyl-1,3-(beta-D-galactosyl-1,2)-beta-D-glucuronide-28-O-alpha-L-rhamnosyl-1,2-beta-D-fucoside; Quillaic acid 3-O-alpha-L-rhamnosyl-1,3-(beta-D-galactosyl-1,2)-beta-D-glucuronide-28-O-alpha-L-rhamnosyl-1,2-beta-D-fucoside; Quillaic acid 3-O-beta-D-xylosyl-1,3-(beta-D-galactosyl-1,2)-beta-D-glucuronide-28-O-beta-D-xylosyl-1,4-alpha-L-rhamnosyl-1,2-beta-D-fucoside; Quillaic acid 3-O-alpha-L-rhamnosyl-1,3-(beta-D-galactosyl-1,2)-beta-D-glucuronide-28-O-beta-D-xylosyl-1,4-alpha-L-rhamnosyl-1,2-beta-D-fucoside; Quillaic acid 3-O-beta-D-xylosyl-1,3-(beta-D-galactosyl-1,2)-beta-D-glucuronide-28-O-beta-D-xylosyl-1,3-beta-D-xylosyl-1,4-alpha-L-rhamnosyl-1,2-beta-D-fucoside; Quillaic acid 3-O-alpha-L-rhamnosyl-1,3-(beta-D-galactosyl-1,2)-beta-D-glucuronide-28-O-beta-D-xylosyl-1,3-beta-D-xylosyl-1,4-alpha-L-rhamnosyl-1,2-beta-D-fucoside; Quillaic acid 3-O-beta-D-xylosyl-1,3-(beta-D-galactosyl-1,2)-beta-D-glucuronide-28-O-beta-D-apiosyl-1,3-beta-D-xylosyl-1,4-alpha-L-rhamnosyl-1,2-beta-D-fucoside; Quillaic acid 3-O-alpha-L-rhamnosyl-1,3-(beta-D-galactosyl-1,2)-beta-D-glucuronide-28-O-beta-D-apiosyl-1,3-beta-D-xylosyl-1,4-alpha-L-rhamnosyl-1,2-beta-D-fucoside; Quillaic acid 3-O-beta-D-xylosyl-1,3-(beta-D-galactosyl-1,2)-beta-D-glucuronide 28-O-beta-D-apiosyl-1,3-beta-D-xylosyl-1,4-(beta-D-glucosyl-1,3)-alpha-L-rhamnosyl-1,2-(alpha-L-rhamnosyl-1,3)-4-O-acetyl-beta-D-fucoside

## Related pathways
  Glycolysis / Gluconeogenesis; Citrate cycle (TCA cycle); Cysteine and methionine metabolism; Phenylalanine, tyrosine and tryptophan biosynthesis; Terpenoid backbone biosynthesis
